Organism: Carpinus fangiana
Source: MapMan bin assignment (PLAZA 5.0)

Genes assigned to this bin (1):
- Cfa002810

MapMan bin: RNA processing > organelle machinery > ribonuclease activities > endoribonuclease (MNU)
Identifier: 16.11.1.7
Parent bin: RNA processing > organelle machinery > ribonuclease activities
